L-lysine biosynthesis via DAP pathway in Defluviicoccus vanus

Class: Amino-acid biosynthesis. Proteins placed by automatic annotation (unreviewed entries).

Sub-pathway: (S)-tetrahydrodipicolinate from L-aspartate
Step 1 of 4: aspartate kinase (EC 2.7.2.4). Genes: HQ394_02370 (A0A7H1MY82)
  L-aspartate + ATP = 4-phospho-L-aspartate + ADP [RHEA:23776]
Step 2 of 4: aspartate-semialdehyde dehydrogenase (EC 1.2.1.11). Genes: asd (HQ394_16315, A0A7H1N4G8)
  L-aspartate 4-semialdehyde + phosphate + NADP(+) = 4-phospho-L-aspartate + NADPH + H(+) [RHEA:24284]
Step 3 of 4: 4-hydroxy-tetrahydrodipicolinate synthase (EC 4.3.3.7). Genes: dapA (HQ394_07490, A0A7H1N0G8)
  L-aspartate 4-semialdehyde + pyruvate = (2S,4S)-4-hydroxy-2,3,4,5-tetrahydrodipicolinate + H2O + H(+) [RHEA:34171]
Step 4 of 4: 4-hydroxy-tetrahydrodipicolinate reductase (EC 1.17.1.8). Genes: dapB (HQ394_14235, A0A7H1N3I9)
  (S)-2,3,4,5-tetrahydrodipicolinate + NAD(+) + H2O = (2S,4S)-4-hydroxy-2,3,4,5-tetrahydrodipicolinate + NADH + H(+) [RHEA:35323]
  (S)-2,3,4,5-tetrahydrodipicolinate + NADP(+) + H2O = (2S,4S)-4-hydroxy-2,3,4,5-tetrahydrodipicolinate + NADPH + H(+) [RHEA:35331]

Sub-pathway: LL-2,6-diaminopimelate from (S)-tetrahydrodipicolinate (succinylase route)
Step 1 of 3: 2,3,4,5-tetrahydropyridine-2,6-dicarboxylate N-succinyltransferase (EC 2.3.1.117). Genes: dapD (HQ394_16580, A0A7H1N4L0)
  (S)-2,3,4,5-tetrahydrodipicolinate + succinyl-CoA + H2O = (S)-2-succinylamino-6-oxoheptanedioate + CoA [RHEA:17325]
Step 3 of 3: succinyl-diaminopimelate desuccinylase (EC 3.5.1.18). Genes: dapE (HQ394_16585, A0A7H1N4L1)
  N-succinyl-(2S,6S)-2,6-diaminopimelate + H2O = (2S,6S)-2,6-diaminopimelate + succinate [RHEA:22608]

Sub-pathway: DL-2,6-diaminopimelate from LL-2,6-diaminopimelate
Step 1 of 1: diaminopimelate epimerase (EC 5.1.1.7). Genes: dapF (HQ394_05775, A0A7H1MZR9)
  (2S,6S)-2,6-diaminopimelate = meso-2,6-diaminopimelate [RHEA:15393]

Sub-pathway: L-lysine from DL-2,6-diaminopimelate
Step 1 of 1: diaminopimelate decarboxylase (EC 4.1.1.20). Genes: lysA (HQ394_15570, A0A7H1N6M7)
  meso-2,6-diaminopimelate + H(+) = L-lysine + CO2 [RHEA:15101]
